Membrane Lipid Metabolism in Loktanella salsilacus DSM 16199
Subsystem of EMBL GEMs Loktanella salsilacus DSM 16199, a genome-scale metabolic model of Loktanella salsilacus DSM 16199. It holds 57 reactions and 36 genes.
The model file names no subsystems; reactions are grouped by the subsystem or pathway that their identifiers have in BiGG, VMH, KEGG or MetaCyc, so a group may be only a fragment of its pathway.

- Butanoyl-CoA + FAD <-> Crotonoyl-CoA + FADH2 in the cytosol. Acyl-CoA dehydrogenase (butanoyl-CoA) (EC 1.3.99.3), encoded by WP_090184005.1 or WP_090189183.1 or WP_090189818.1 or WP_090189820.1.
- (S)-3-Hydroxybutanoyl-CoA <-> Crotonoyl-CoA + H2O in the cytosol. 3-hydroxyacyl-CoA dehydratase (3-hydroxybutanoyl-CoA) (EC 4.2.1.55), encoded by WP_090189824.1 or KBW81_RS16495 or WP_090191456.1.
- FAD + Hexanoyl-CoA (n-C6:0CoA) <-> FADH2 + Trans-Hex-2-enoyl-CoA in the cytosol. Acyl-CoA dehydrogenase (hexanoyl-CoA) (EC 1.3.99.3), encoded by WP_090184005.1 or WP_090189183.1 or WP_090189818.1 or WP_090189820.1.
- (S)-3-Hydroxyhexanoyl-CoA <-> H2O + Trans-Hex-2-enoyl-CoA in the cytosol. 3-hydroxyacyl-CoA dehydratase (3-hydroxyhexanoyl-CoA) (EC 4.2.1.74), encoded by WP_090186114.1 or KBW81_RS16495 or WP_090191456.1.
- FAD + Octanoyl-CoA (n-C8:0CoA) <-> FADH2 + Trans-Oct-2-enoyl-CoA in the cytosol. Acyl-CoA dehydrogenase (octanoyl-CoA) (EC 1.3.99.3), encoded by WP_090184005.1 or WP_090189183.1 or WP_090189818.1 or WP_090189820.1.
- (S)-3-Hydroxyoctanoyl-CoA <-> H2O + Trans-Oct-2-enoyl-CoA in the cytosol. 3-hydroxyacyl-CoA dehydratase (3-hydroxyoctanoyl-CoA) (EC 4.2.1.74), encoded by WP_090186114.1 or KBW81_RS16495 or WP_090191456.1.
- Dodecanoyl-CoA (n-C12:0CoA) + FAD -> Trans-Dodec-2-enoyl-CoA + FADH2 in the cytosol. Acyl-CoA dehydrogenase (dodecanoyl-CoA) (EC 1.3.99.3), encoded by WP_090184005.1 or WP_090189183.1 or WP_090189818.1 or WP_090189820.1.
- (S)-3-Hydroxydodecanoyl-CoA <-> Trans-Dodec-2-enoyl-CoA + H2O in the cytosol. 3-hydroxyacyl-CoA dehydratase (3-hydroxydodecanoyl-CoA) (EC 4.2.1.74), encoded by KBW81_RS16495 or WP_090191456.1.
- FAD + Tetradecanoyl-CoA (n-C14:0CoA) <-> FADH2 + Trans-Tetradec-2-enoyl-CoA in the cytosol. Acyl-CoA dehydrogenase (tetradecanoyl-CoA) (EC 1.3.99.3), encoded by WP_090184005.1 or WP_090189183.1 or WP_090189818.1 or WP_090189820.1.
- Tetradecenoyl-CoA (n-C14:1CoA) <-> Trans-Tetradec-2-enoyl-CoA in the cytosol. 3-cis-2-trans-enoyl-CoA isomerase (EC 5.3.3.8), encoded by WP_090185529.1 or WP_090191456.1.
- (S)-3-Hydroxytetradecanoyl-CoA <-> H2O + Trans-Tetradec-2-enoyl-CoA in the cytosol. 3-hydroxyacyl-CoA dehydratase (3-hydroxytetradecanoyl-CoA) (EC 4.2.1.74), encoded by WP_090186114.1 or KBW81_RS16495 or WP_090191456.1.
- FAD + Stearoyl-CoA (n-C18:0CoA) <-> FADH2 + Trans-Octadec-2-enoyl-CoA in the cytosol. Acyl-CoA dehydrogenase (octadecanoyl-CoA), encoded by WP_090184005.1 or WP_090189183.1 or WP_090189818.1 or WP_090189820.1.
- Octadecenoyl-CoA (n-C18:1CoA) <-> Trans-Octadec-2-enoyl-CoA in the cytosol. 3-cis-2-trans-enoyl-CoA isomerase (EC 5.3.3.8), encoded by WP_090185529.1 or WP_090191456.1.
- (S)-3-Hydroxyoctadecanoyl-CoA <-> H2O + Trans-Octadec-2-enoyl-CoA in the cytosol. 3-hydroxyacyl-CoA dehydratase (3-hydroxyoctadecanoyl-CoA) (EC 4.2.1.134), encoded by WP_090191456.1.
- Hexadecenoyl-CoA (n-C16:1CoA) <-> Trans-Hexadec-2-enoyl-CoA in the cytosol. 3-cis-2-trans-enoyl-CoA isomerase (EC 5.3.3.8), encoded by WP_090185529.1 or WP_090191456.1.
- FAD + Palmitoyl-CoA (n-C16:0CoA) <-> FADH2 + Trans-Hexadec-2-enoyl-CoA in the cytosol. Acyl-CoA dehydrogenase (hexadecanoyl-CoA) (EC 1.3.99.3), encoded by WP_090184005.1 or WP_090189183.1 or WP_090189818.1 or WP_090189820.1.
- (S)-3-Hydroxyhexadecanoyl-CoA <-> H2O + Trans-Hexadec-2-enoyl-CoA in the cytosol. 3-hydroxyacyl-CoA dehydratase (3-hydroxyhexadecanoyl-CoA) (EC 4.2.1.74), encoded by WP_090186114.1 or KBW81_RS16495 or WP_090191456.1.
- 2 Acetyl-CoA <-> Acetoacetyl-CoA + CoA in the cytosol. Acetyl-CoA C-acetyltransferase (EC 2.3.1.9), encoded by WP_090185457.1 or WP_090186067.1 or KBW81_RS12720 or WP_090189177.1 or WP_090189822.1.
- Acetoacetyl-CoA + H+ + NADH <-> (S)-3-Hydroxybutanoyl-CoA + NAD+ in the cytosol. 3-hydroxyacyl-CoA dehydrogenase (acetoacetyl-CoA) (EC 1.1.1.35), encoded by WP_090189568.1 or WP_090190658.1.
- (S)-3-Hydroxybutanoyl-CoA + NAD+ -> Acetoacetyl-CoA + H+ + NADH in the cytosol. 3-hydroxyacyl-CoA dehydrogenase (acetoacetyl-CoA) (EC 1.1.1.35), encoded by WP_090185529.1 or WP_090189824.1 or WP_090191296.1.
- Acetoacetyl-CoA + CoA -> 2 Acetyl-CoA in the cytosol. 3-ketoacyl-CoA thiolase (EC 2.3.1.9), encoded by WP_090185506.1.
- Acetyl-CoA + Butanoyl-CoA <-> 3-Oxohexanoyl-CoA + CoA in the cytosol. Acetyl-CoA C-acyltransferase (butanoyl-CoA) (r) (EC 2.3.1.9), encoded by WP_090185457.1 or KBW81_RS12720 or WP_090189177.1.
- 3-Oxohexanoyl-CoA + H+ + NADH <-> (S)-3-Hydroxyhexanoyl-CoA + NAD+ in the cytosol. 3-hydroxyacyl-CoA dehydrogenase (3-oxohexanoyl-CoA) (EC 1.1.1.35), encoded by WP_090189568.1 or WP_090190658.1.
- (S)-3-Hydroxyhexanoyl-CoA + NAD+ -> 3-Oxohexanoyl-CoA + H+ + NADH in the cytosol. 3-hydroxyacyl-CoA dehydrogenase (3-oxohexanoyl-CoA) (EC 1.1.1.35), encoded by WP_090185529.1 or WP_090191296.1.
- Acetyl-CoA + Hexanoyl-CoA (n-C6:0CoA) <-> 3-Oxooctanoyl-CoA + CoA in the cytosol. Acetyl-CoA C-acyltransferase (hexanoyl-CoA) (r) (EC 2.3.1.9), encoded by WP_090185457.1 or WP_090189177.1.
- 3-Oxooctanoyl-CoA + H+ + NADH <-> (S)-3-Hydroxyoctanoyl-CoA + NAD+ in the cytosol. 3-hydroxyacyl-CoA dehydrogenase (3-oxooctanoyl-CoA) (EC 1.1.1.35), encoded by WP_090189568.1 or WP_090190658.1.
- (S)-3-Hydroxyoctanoyl-CoA + NAD+ -> 3-Oxooctanoyl-CoA + H+ + NADH in the cytosol. 3-hydroxyacyl-CoA dehydrogenase (3-oxooctanoyl-CoA) (EC 1.1.1.35), encoded by WP_090185529.1 or WP_090191296.1.
- Acetyl-CoA + Octanoyl-CoA (n-C8:0CoA) <-> 3-Oxodecanoyl-CoA + CoA in the cytosol. Acetyl-CoA C-acyltransferase (octanoyl-CoA) (r) (EC 2.3.1.9), encoded by WP_090185457.1 or WP_090189177.1.
- 3-Oxodecanoyl-CoA + H+ + NADH <-> (S)-3-Hydroxydecanoyl-CoA + NAD+ in the cytosol. 3-hydroxyacyl-CoA dehydrogenase (3-oxodecanoyl-CoA) (EC 1.1.1.35), encoded by WP_090189568.1 or WP_090190658.1.
- (S)-3-Hydroxydecanoyl-CoA <-> Trans-Dec-2-enoyl-CoA + H2O in the cytosol. 3-hydroxyacyl-CoA dehydratase (3-hydroxydecanoyl-CoA) (EC 4.2.1.74), encoded by WP_090186114.1 or KBW81_RS16495 or WP_090191456.1.
- Decanoyl-CoA (n-C10:0CoA) + FAD <-> Trans-Dec-2-enoyl-CoA + FADH2 in the cytosol. Acyl-CoA dehydrogenase (decanoyl-CoA) (EC 1.3.99.3), encoded by WP_090184005.1 or WP_090189183.1 or WP_090189818.1 or WP_090189820.1.
- (S)-3-Hydroxydecanoyl-CoA + NAD+ -> 3-Oxodecanoyl-CoA + H+ + NADH in the cytosol. 3-hydroxyacyl-CoA dehydrogenase (3-oxodecanoyl-CoA) (EC 1.1.1.35), encoded by WP_090185529.1 or WP_090191296.1.
- Acetyl-CoA + Dodecanoyl-CoA (n-C12:0CoA) <-> 3-Oxotetradecanoyl-CoA + CoA in the cytosol. Acetyl-CoA C-acyltransferase (dodecanoyl-CoA) (r) (EC 2.3.1.9), encoded by WP_090185457.1 or WP_090189177.1.
- 3-Oxotetradecanoyl-CoA + H+ + NADH <-> (S)-3-Hydroxytetradecanoyl-CoA + NAD+ in the cytosol. 3-hydroxyacyl-CoA dehydrogenase (3-oxotetradecanoyl-CoA) (EC 1.1.1.35), encoded by WP_090189568.1 or WP_090190658.1.
- (S)-3-Hydroxytetradecanoyl-CoA + NAD+ -> 3-Oxotetradecanoyl-CoA + H+ + NADH in the cytosol. 3-hydroxyacyl-CoA dehydrogenase (3-oxotetradecanoyl-CoA) (EC 1.1.1.35), encoded by WP_090185529.1 or WP_090191296.1.
- Acetyl-CoA + Tetradecanoyl-CoA (n-C14:0CoA) <-> 3-Oxohexadecanoyl-CoA + CoA in the cytosol. Acetyl-CoA C-acyltransferase (tetradecanoyl-CoA) (r) (EC 2.3.1.9), encoded by WP_090185457.1 or WP_090189177.1.
- 3-Oxohexadecanoyl-CoA + H+ + NADH <-> (S)-3-Hydroxyhexadecanoyl-CoA + NAD+ in the cytosol. 3-hydroxyacyl-CoA dehydrogenase (3-oxohexadecanoyl-CoA) (EC 1.1.1.35), encoded by WP_090189568.1 or WP_090190658.1.
- (S)-3-Hydroxyhexadecanoyl-CoA + NAD+ -> 3-Oxohexadecanoyl-CoA + H+ + NADH in the cytosol. 3-hydroxyacyl-CoA dehydrogenase (3-oxohexadecanoyl-CoA) (EC 1.1.1.35), encoded by WP_090185529.1 or WP_090191296.1.
- 3-Oxooctadecanoyl-CoA + CoA <-> Acetyl-CoA + Palmitoyl-CoA (n-C16:0CoA) in the cytosol. Acetyl-CoA acyltransferase (hexadecanoyl-CoA), (r), encoded by WP_090189177.1.
- Acetyl-CoA + ATP + Bicarbonate -> ADP + H+ + Malonyl-CoA + Phosphate in the cytosol. Acetyl-CoA carboxylase (EC 6.4.1.2), encoded by WP_090184296.1 and accC and WP_090187053.1 and WP_090191030.1.
- Acyl carrier protein + Malonyl-CoA <-> CoA + Malonyl-[acyl-carrier protein] in the cytosol. Malonyl-CoA-ACP transacylase (EC 2.3.1.86), encoded by fabD or (fabD and KBW81_RS08945).
- Acetoacetyl-ACP + 14 H+ + 4 Malonyl-[acyl-carrier protein] + 10 NADPH -> 4 Acyl carrier protein + 4 CO2 + Dodecanoyl-ACP (n-C12:0ACP) + 5 H2O + 10 NADP+ in the cytosol. Fatty acid biosynthesis (n-C12:0), encoded by (WP_090183885.1 and fabZ and fabG and fabF) or (WP_090183885.1 and fabZ and fabG and KBW81_RS03725) or (WP_090183885.1 and fabG and fabF and fabA) or (WP_090183885.1 and fabG and KBW81_RS03725 and fabA).
- Acyl carrier protein + Acetyl-CoA <-> Acetyl-ACP + CoA in the cytosol. Acetyl-CoA ACP transacylase (EC 2.3.1.86), encoded by WP_090187681.1 or fabF or KBW81_RS03725 or WP_090190326.1 or (KBW81_RS08945 and WP_090187681.1).
- Acetyl-ACP + H+ + Malonyl-[acyl-carrier protein] -> Acyl carrier protein + Acetoacetyl-ACP + CO2 in the cytosol. Beta-ketoacyl-ACP synthase (EC 2.3.1.86), encoded by WP_090184843.1 or WP_090187681.1 or fabF or KBW81_RS03725 or WP_090190326.1 or (WP_090184843.1 and WP_090187681.1).
- Acetoacetyl-ACP + 17 H+ + 5 Malonyl-[acyl-carrier protein] + 12 NADPH -> 5 Acyl carrier protein + 5 CO2 + 6 H2O + Myristoyl-ACP (n-C14:0ACP) + 12 NADP+ in the cytosol. Fatty acid biosynthesis (n-C14:0), encoded by (WP_090183885.1 and fabZ and fabG and fabF) or (WP_090183885.1 and fabZ and fabG and KBW81_RS03725) or (WP_090183885.1 and fabG and fabF and fabA) or (WP_090183885.1 and fabG and KBW81_RS03725 and fabA).
- Acetoacetyl-ACP + 16 H+ + 5 Malonyl-[acyl-carrier protein] + 11 NADPH -> 5 Acyl carrier protein + 5 CO2 + 6 H2O + 11 NADP+ + Cis-tetradec-7-enoyl-[acyl-carrier protein] (n-C14:1) in the cytosol. Fatty acid biosynthesis (n-C14:1), encoded by WP_090183885.1 and fabZ and fabG and KBW81_RS03725 and fabA.
- Acetoacetyl-ACP + 20 H+ + 6 Malonyl-[acyl-carrier protein] + 14 NADPH -> 6 Acyl carrier protein + 6 CO2 + 7 H2O + 14 NADP+ + Palmitoyl-ACP (n-C16:0ACP) in the cytosol. Fatty acid biosynthesis (n-C16:0), encoded by (WP_090183885.1 and fabZ and fabG and fabF) or (WP_090183885.1 and fabZ and fabG and KBW81_RS03725) or (WP_090183885.1 and fabG and fabF and fabA) or (WP_090183885.1 and fabG and KBW81_RS03725 and fabA).
- Acetoacetyl-ACP + 19 H+ + 6 Malonyl-[acyl-carrier protein] + 13 NADPH -> 6 Acyl carrier protein + 6 CO2 + 7 H2O + Cis-hexadec-9-enoyl-[acyl-carrier protein] (n-C16:1) + 13 NADP+ in the cytosol. Fatty acid biosynthesis (n-C16:1), encoded by WP_090183885.1 and fabZ and fabG and KBW81_RS03725 and fabA.
- Acetoacetyl-ACP + 22 H+ + 7 Malonyl-[acyl-carrier protein] + 15 NADPH -> 7 Acyl carrier protein + 7 CO2 + 8 H2O + 15 NADP+ + Cis-octadec-11-enoyl-[acyl-carrier protein] (n-C18:1) in the cytosol. Fatty acid biosynthesis (n-C18:1), encoded by WP_090183885.1 and fabZ and fabG and fabF and KBW81_RS03725 and fabA.
- Dodecanoyl-ACP (n-C12:0ACP) + 2 H+ + Malonyl-[acyl-carrier protein] + NADPH -> (R)-3-Hydroxytetradecanoyl-[acyl-carrier protein] + Acyl carrier protein + CO2 + NADP+ in the cytosol. 3-hydroxy-myristoyl-ACP synthesis, encoded by (fabG and fabF) or (fabG and KBW81_RS03725) or (WP_090184843.1 and phbB and WP_090187681.1) or (WP_090184843.1 and WP_090187681.1 and WP_090191444.1) or (WP_090184843.1 and WP_090187681.1 and WP_090191623.1).
- Acetyl-CoA + H+ + Malonyl-[acyl-carrier protein] -> Acetoacetyl-ACP + CO2 + CoA in the cytosol. Beta-ketoacyl-ACP synthase (2) (EC 2.3.1.180), encoded by WP_090187681.1 or fabF or WP_090190326.1 or (WP_090184843.1 and WP_090187681.1).
- H+ + Malonyl-[acyl-carrier protein] -> Acetyl-ACP + CO2 in the cytosol. Malonyl-ACP decarboxylase (EC 4.1.1.87), encoded by WP_090184843.1 or WP_090187681.1 or fabF or KBW81_RS03725 or WP_090190326.1.
- 3-Oxododecanoyl-CoA + CoA -> Acetyl-CoA + Decanoyl-CoA (n-C10:0CoA) in the cytosol. Acetyl-CoA C-acyltransferase (decanoyl-CoA) (r) (EC 2.3.1.9), encoded by WP_090185457.1 or WP_090189177.1.
- 3-Oxododecanoyl-CoA + H+ + NADH <-> (S)-3-Hydroxydodecanoyl-CoA + NAD+ in the cytosol. 3-hydroxyacyl-CoA dehydrogenase (3-oxododecanoyl-CoA) (EC 1.1.1.35), encoded by WP_090189568.1 or WP_090190658.1.
- (S)-3-Hydroxydodecanoyl-CoA + NAD+ -> 3-Oxododecanoyl-CoA + H+ + NADH in the cytosol. 3-hydroxyacyl-CoA dehydrogenase (3-oxododecanoyl-CoA) (EC 1.1.1.35), encoded by WP_090185529.1 or WP_090191296.1.
- 3-Oxooctadecanoyl-CoA + H+ + NADH <-> (S)-3-Hydroxyoctadecanoyl-CoA + NAD+ in the cytosol. 3-hydroxyacyl-CoA dehydrogenase (3-oxooctadecanoyl-CoA), peroxisomal (EC 1.1.1.35), encoded by WP_090189568.1 or WP_090190658.1.
- (S)-3-Hydroxyoctadecanoyl-CoA + NAD+ -> 3-Oxooctadecanoyl-CoA + H+ + NADH in the cytosol. 3-hydroxyacyl-CoA dehydrogenase (3-oxooctadecanoyl-CoA) (EC 1.1.1.35), encoded by WP_090185529.1.

Genes: WP_090185457.1, WP_090186067.1, KBW81_RS12720, WP_090189177.1, WP_090189822.1, WP_090184296.1, accC, WP_090187053.1, WP_090191030.1, WP_090184005.1, WP_090189183.1, WP_090189818.1, WP_090189820.1, WP_090187681.1, fabF, KBW81_RS03725, WP_090190326.1, KBW81_RS08945, WP_090183885.1, fabZ, fabG, fabA, WP_090185529.1, WP_090191456.1, WP_090189824.1, KBW81_RS16495, WP_090186114.1, WP_090189568.1, WP_090190658.1, WP_090191296.1, WP_090184843.1, phbB, WP_090191444.1, WP_090191623.1, WP_090185506.1, fabD